Tricarboxylic acid cycle in Amycolatopsis acidiphila

Class: Carbohydrate metabolism. Proteins placed by automatic annotation (unreviewed entries).

Sub-pathway: isocitrate from oxaloacetate
Step 1 of 2: citrate synthase (unknown stereospecificity) (EC 2.3.3.16); citrate (Si)-synthase (EC 2.3.3.1). Genes: FNH06_06025 (A0A558AJT7)
  oxaloacetate + acetyl-CoA + H2O = citrate + CoA + H(+) [RHEA:16845]
Step 2 of 2: aconitate hydratase (EC 4.2.1.3). Genes: acnA (FNH06_37485, A0A557ZRH9)
  citrate = D-threo-isocitrate [RHEA:10336]

Sub-pathway: succinyl-CoA from 2-oxoglutarate (dehydrogenase route)
Step 1 of 1: dihydrolipoyllysine-residue succinyltransferase (EC 2.3.1.61); oxoglutarate dehydrogenase (succinyl-transferring) (EC 1.2.4.2). Genes: FNH06_28790 (A0A558A1P0)
  N(6)-[(R)-dihydrolipoyl]-L-lysyl-[protein] + succinyl-CoA = N(6)-[(R)-S(8)-succinyldihydrolipoyl]-L-lysyl-[protein] + CoA [RHEA:15213]
  N(6)-[(R)-lipoyl]-L-lysyl-[protein] + 2-oxoglutarate + H(+) = N(6)-[(R)-S(8)-succinyldihydrolipoyl]-L-lysyl-[protein] + CO2 [RHEA:12188]

Sub-pathway: succinate from succinyl-CoA (ligase route)
Step 1 of 1: succinate--CoA ligase (ADP-forming) (EC 6.2.1.5). Genes: sucD (FNH06_39595, A0A557ZL19)
  succinate + ATP + CoA = succinyl-CoA + ADP + phosphate [RHEA:17661]

Sub-pathway: fumarate from succinate (eukaryal route)
Step 1 of 1: succinate dehydrogenase (EC 1.3.5.1). Genes: FNH06_33575 (A0A557ZY05)
  a quinone + succinate = fumarate + a quinol [RHEA:40523]

Sub-pathway: (S)-malate from fumarate
Step 1 of 1: fumarate hydratase (EC 4.2.1.2). Genes: fumC (FNH06_25450, A0A558A4E3)
  (S)-malate = fumarate + H2O [RHEA:12460]

Not placed at a step:
Other members. Genes: FNH06_23985 (A0A558A5H4), FNH06_13005 (A0A558AE49), FNH06_05920 (A0A558AJR8)
